# Sp7
Organism: Mus musculus (translated from human by orthology)
Evidence: text mining, prediction, high-throughput screens or automatic expansion of pathway diagrams; not curated as such by hand
Identifier: Q8VI67
Protein name: Transcription factor Sp7

Text-mined or predicted regulation:
- Sp7 (Transcription factor Sp7) induces transcription of Sp7 [ExTRI; PMID 16574347, 18056716, 19505977, 19887580, 20063384, 20683885, 21636574, 22396760, 22807088]
- Atf4 (Cyclic AMP-dependent transcription factor ATF-4) induces transcription of Sp7 [ExTRI; PMID 19851510]
- Hivep2 (Transcription factor HIVEP2) induces transcription of Sp7 [GEREDB; PMID 17311925]
- Hoxa10 (Homeobox protein Hox-A10) induces transcription of Sp7 [ExTRI; PMID 21597276]
- Myf5 (Myogenic factor 5) induces transcription of Sp7 [ExTRI, GEREDB; PMID 18372333]
- Myod1 (Myoblast determination protein 1) induces transcription of Sp7 [ExTRI; PMID 18372333]
- Nrf1 (Nuclear respiratory factor 1) induces transcription of Sp7 [ExTRI; PMID 17510056]
- Pitx2 (Pituitary homeobox 2) represses transcription of Sp7 [GEREDB; PMID 17951577]
- Smad1 (SMAD family member 1) induces transcription of Sp7 [GEREDB; PMID 18703512]
- Smad4 (SMAD family member 4) induces transcription of Sp7 [GEREDB; PMID 18703512]
- Smad5 (SMAD family member 5) induces transcription of Sp7 [GEREDB; PMID 20872216]
- Stat1 represses transcription of Sp7 [ExTRI, GEREDB, PAZAR, DoRothEA confidence D; PMID 20063384]
- Tbx3 (T-box transcription factor TBX3) represses transcription of Sp7 [GEREDB; PMID 19115250]
- Tp53 (Cellular tumor antigen p53) represses transcription of Sp7 [GEREDB; PMID 17185377]
- Transcription factors without a cited paper, each regulates transcription of Sp7: Cebpa, Ctcf, Egr1, Esr1, Fos, Foxa1, Gata3, Tfap2c, Znf263 [PAZAR, DoRothEA confidence D]; Znf592 [ReMap, DoRothEA confidence D]